Chlorocyclohexane and chlorobenzene degradation - Chitinimonas koreensis
KEGG pathway cks00361
Organism: Chitinimonas koreensis (Prokaryotes > Bacteria > Betaproteobacteria > Chitinimonas)
The steps and any description are KEGG's general ones. This genome's genes are matched to them by orthology.
Class: Metabolism > Xenobiotics biodegradation and metabolism

[Reactions]
  2,5-Dichloro-carboxymethylenebut-2-en-4-olide => 2,5-Dichloro-4-oxohex-2-enedioate. 2,5-Dichloro-carboxymethylenebut-2-en-4-olide + H2O <=> 2,5-Dichloro-4-oxohex-2-enedioate (R06835, EC 3.1.1.45). Catalysed by carboxymethylenebutenolidase: H9L41_20360, H9L41_23390.
  cis-2-Chloro-4-carboxymethylenebut-2-en-1,4-olide => 2-Chloromaleylacetate. cis-2-Chloro-4-carboxymethylenebut-2-en-1,4-olide + H2O <=> 2-Chloromaleylacetate (R05511, EC 3.1.1.45). Catalysed by carboxymethylenebutenolidase: H9L41_20360, H9L41_23390.
  trans-4-Carboxymethylenebut-2-en-4-olide => 2-Maleylacetate. trans-4-Carboxymethylenebut-2-en-4-olide + H2O <=> 2-Maleylacetate (R06838, EC 3.1.1.45). Catalysed by carboxymethylenebutenolidase: H9L41_20360, H9L41_23390.
  2,4-Dichlorophenol => 3,5-Dichlorocatechol. 2,4-Dichlorophenol + Oxygen + NADPH + H+ <=> 3,5-Dichlorocatechol + NADP+ + H2O (R03997, EC 1.14.13.20). Catalysed by 2,4-dichlorophenol 6-monooxygenase: H9L41_22945.
  4-Chlorophenol => 4-Chlorocatechol. 4-Chlorophenol + Oxygen + NADPH + H+ <=> 4-Chlorocatechol + NADP+ + H2O (R05441, EC 1.14.13.20). Catalysed by 2,4-dichlorophenol 6-monooxygenase: H9L41_22945.
  cis-4-Carboxymethylenebut-2-en-4-olide => 2-Maleylacetate. cis-4-Carboxymethylenebut-2-en-4-olide + H2O <=> 2-Maleylacetate (R03893, EC 3.1.1.45). Catalysed by carboxymethylenebutenolidase: H9L41_20360, H9L41_23390.
  Protoanemonin => cis-Acetylacrylate. Protoanemonin + H2O <=> cis-Acetylacrylate (R05510, EC 3.1.1.45). Catalysed by carboxymethylenebutenolidase: H9L41_20360, H9L41_23390.
  2,3,5-Trichlorodienelactone => 2,3,5-Trichloromaleylacetate. 2,3,5-Trichlorodienelactone + H2O <=> 2,3,5-Trichloromaleylacetate (R09136, EC 3.1.1.45). Catalysed by carboxymethylenebutenolidase: H9L41_20360, H9L41_23390.
